# Acarbose and validamycin biosynthesis - Brenneria nigrifluens
KEGG pathway bng00525
Organism: Brenneria nigrifluens (Prokaryotes > Bacteria > Enterobacteria > Brenneria)
Projected from a reference pathway through KEGG orthologs, so not all of it need apply to this organism.
Class: Metabolism > Biosynthesis of other secondary metabolites

[Reactions]
- D-Glucose 1-phosphate => dTDP-glucose. dTTP + D-Glucose 1-phosphate <=> Diphosphate + dTDP-glucose (R02328, EC 2.7.7.24). Catalysed by glucose-1-phosphate thymidylyltransferase: rfbA (EH206_15240).
- dTDP-glucose => dTDP-4-oxo-6-deoxy-D-glucose. dTDP-glucose <=> dTDP-4-oxo-6-deoxy-D-glucose + H2O (R06513, EC 4.2.1.46). Catalysed by dTDP-glucose 4,6-dehydratase: EH206_15245, EH206_01310.

[Compounds on the reference map, across all species]
D-Glucose 1-phosphate; dTDP-glucose; dTDP-4-amino-4,6-dideoxy-D-glucose; Acarbose; dTDP-4-oxo-6-deoxy-D-glucose; Validamycin A; 2-epi-5-epi-Valiolone; 2-epi-5-epi-Valiolone 7-phosphate; 5-epi-Valiolone 7-phosphate; 5-epi-Valiolone; 2-Keto-5-epi-valiolone; Valienone; Valienone 7-phosphate; Salbostatin; Cetoniacytone A; Validoxylamine A; alpha-D-Sedoheptulopyranose 7-phosphate; Acarbose 7IV-phosphate; 5-epi-Valiolol 7-phosphate; 1-epi-Valienol 7-phosphate; 1,7-Diphospho-1-epi-valienol; NDP-1-epi-valienol 7-phosphate; dTDP-acarviose-7-phosphate; 1-epi-Valienol 1-phosphate; NDP-1-epi-valienol; Salbostatin 6'-phosphate; Validamine 7-phosphate; Validone 7-phosphate; Validoxylamine A 7'-phosphate; 2-Amino-5-epi-valiolone; 2-Aminovalienone; Cetoniacytone B; Validamycin B; Valienol 1-phosphate; GDP-valienol; Valienol 7-phosphate

[Related pathways]
- Pentose phosphate pathway; Amino sugar and nucleotide sugar metabolism
